# Cyanoamino acid metabolism - Alkalilimnicola ehrlichii
KEGG pathway aeh00460
Organism: Alkalilimnicola ehrlichii (Prokaryotes > Bacteria > other Gammaproteobacteria > Alkalilimnicola)
Projected from a reference pathway through KEGG orthologs, so not all of it need apply to this organism.
Class: Metabolism > Metabolism of other amino acids

## Reactions
  3-Cyano-L-alanine => gamma-Glutamyl-beta-cyanoalanine. 3-Cyano-L-alanine + L-Glutamate <=> gamma-Glutamyl-beta-cyanoalanine + H2O (R03970, EC 2.3.2.2). Catalysed by gamma-glutamyltranspeptidase / glutathione hydrolase: Mlg_0917, Mlg_2514, Mlg_2654.
  3-Aminopropiononitrile => gamma-Glutamyl-beta-aminopropiononitrile. 3-Aminopropiononitrile + L-Glutamate <=> gamma-Glutamyl-beta-aminopropiononitrile + H2O (R03971, EC 2.3.2.2). Catalysed by gamma-glutamyltranspeptidase / glutathione hydrolase: Mlg_0917, Mlg_2514, Mlg_2654.
  Glycine <=> L-Serine. 5,10-Methylenetetrahydrofolate + Glycine + H2O <=> Tetrahydrofolate + L-Serine (R00945, EC 2.1.2.1). Catalysed by glycine hydroxymethyltransferase: Mlg_0373.
